AGORA2 Clostridium colicanis 209318: Terpenoid backbone biosynthesis
Organism: Clostridium colicanis 209318
14 reactions and 12 genes.

1. 1-deoxy-D-xylulose 5-phosphate synthase (DXPS), EC 4.1.3.37
   Glyceraldehyde 3-phosphate + H+ + Pyruvate -> CO2 + 1-deoxy-D-xylulose 5-phosphate  (cytosol)
   Genes: HMPREF1092_RS05935 or HMPREF1092_RS08470

2. 1-deoxy-D-xylulose reductoisomerase, reversible (DXPRIr), EC 1.1.1.267
   1-deoxy-D-xylulose 5-phosphate + H+ + NADPH <-> 2-C-methyl-D-erythritol 4-phosphate + NADP+  (cytosol)
   Genes: HMPREF1092_RS04920

3. 2-C-methyl-D-erythritol 4-phosphate cytidylyltransferase (MEPCT), EC 2.7.7.60
   2-C-methyl-D-erythritol 4-phosphate + CTP + H+ -> 4-(cytidine 5-diphospho)-2-C-methyl-D-erythritol + Diphosphate  (cytosol)
   Genes: HMPREF1092_RS11900 or HMPREF1092_RS12910

4. 4-(cytidine 5-diphospho)-2-C-methyl-D-erythritol kinase (CDPMEK), EC 2.7.1.148
   4-(cytidine 5-diphospho)-2-C-methyl-D-erythritol + ATP -> 2-phospho-4-(cytidine 5-diphospho)-2-C-methyl-D-erythritol + ADP + H+  (cytosol)
   Genes: HMPREF1092_RS10685

5. 2-C-methyl-D-erythritol 2,4-cyclodiphosphate synthase (MECDPS), EC 4.6.1.12
   2-phospho-4-(cytidine 5-diphospho)-2-C-methyl-D-erythritol -> 2-C-methyl-D-erythritol 2,4-cyclodiphosphate + CMP  (cytosol)
   Genes: HMPREF1092_RS11250

6. 2C-methyl-D-erythritol 2,4 cyclodiphosphate dehydratase (MECDPDH2), EC 1.17.7.1
   2-C-methyl-D-erythritol 2,4-cyclodiphosphate + NADH -> 1-hydroxy-2-methyl-2-(E)-butenyl 4-diphosphate + H2O + NAD+  (cytosol)
   Genes: HMPREF1092_RS04930

7. 1-hydroxy-2-methyl-2-(E)-butenyl 4-diphosphate reductase (dmpp) (DMPPS), EC 1.17.1.2
   1-hydroxy-2-methyl-2-(E)-butenyl 4-diphosphate + H+ + NADH -> Dimethylallyl diphosphate + H2O + NAD+  (cytosol)
   Genes: HMPREF1092_RS06240 or HMPREF1092_RS06245

8. 4-hydroxy-3-methylbut-2-enyl diphosphate reductase (NADP), reversible (DMPPS2r), EC 1.17.1.2
   1-hydroxy-2-methyl-2-(E)-butenyl 4-diphosphate + H+ + NADPH <-> Dimethylallyl diphosphate + H2O + NADP+  (cytosol)
   Genes: HMPREF1092_RS06245 or HMPREF1092_RS06240

9. 1-hydroxy-2-methyl-2-(E)-butenyl 4-diphosphate reductase (ipdp) (IPDPS), EC 1.17.1.2
   1-hydroxy-2-methyl-2-(E)-butenyl 4-diphosphate + H+ + NADH -> H2O + Isopentenyl diphosphate + NAD+  (cytosol)
   Genes: HMPREF1092_RS06245 or HMPREF1092_RS06240

10. geranylgeranyltranstransferase (GGTT), EC 2.5.1.81
   2-trans,6-trans,10-trans-geranylgeranyl diphosphate(3-) + Isopentenyl diphosphate -> all-trans-Pentaprenyl diphosphate + Diphosphate  (cytosol)
   Genes: HMPREF1092_RS08210 or HMPREF1092_RS08170

11. trans-pentaprenyltranstransferase (PPTT), EC 2.5.1.90
   Isopentenyl diphosphate + all-trans-Pentaprenyl diphosphate -> all-trans-Hexaprenyl diphosphate + Diphosphate  (cytosol)
   Genes: HMPREF1092_RS08210 or HMPREF1092_RS08170

12. trans-hexaprenyltranstransferase (HEXTT), EC 2.5.1.30
   all-trans-Hexaprenyl diphosphate + Isopentenyl diphosphate -> all-trans-Heptaprenyl diphosphate + Diphosphate  (cytosol)
   Genes: HMPREF1092_RS08170 and HMPREF1092_RS08210

13. all-trans-Heptaprenyltransferase (HETT), EC 2.5.1.90
   all-trans-Heptaprenyl diphosphate + Isopentenyl diphosphate -> all-trans-Octaprenyl diphosphate + Diphosphate  (cytosol)

14. isopentenyl-diphosphateNAD(P)+ oxidoreductase (IPDPS2), EC 1.17.1.2
   1-hydroxy-2-methyl-2-(E)-butenyl 4-diphosphate + H+ + NADPH -> H2O + Isopentenyl diphosphate + NADP+  (cytosol)
   Genes: HMPREF1092_RS06240 or HMPREF1092_RS06245